Organism: Drosophila melanogaster

Transport:
Prostaglandin D2: Extracellular Space => Cytosol; transporter in Cell Membrane

Enzyme or complex: Prostaglandin D2 receptor (CG7497, isoform B, BcDNA:GH27361, UniProt Q95TW9)